Organism: Streptococcus criceti HS-6. Proteins placed by automatic annotation (unreviewed entries).

Sub-pathway: CoA from (R)-pantothenate
Step 1 of 5: pantothenate kinase (EC 2.7.1.33). Genes: coaA (STRCR_1294, G5JMN2)
  (R)-pantothenate + ATP = (R)-4'-phosphopantothenate + ADP + H(+) [RHEA:16373]
Step 4 of 5: pantetheine-phosphate adenylyltransferase (EC 2.7.7.3). Genes: coaD (STRCR_1072, G5JTA4)
  (R)-4'-phosphopantetheine + ATP + H(+) = 3'-dephospho-CoA + diphosphate [RHEA:19801]
Step 5 of 5: dephospho-CoA kinase (EC 2.7.1.24). Genes: coaE (STRCR_2315, G5JTC5)
  3'-dephospho-CoA + ATP = ADP + CoA + H(+) [RHEA:18245]

Pathway: coenzyme A biosynthesis (cofactor biosynthesis) in Streptococcus criceti HS-6.
